# Teichoic acid biosynthesis - Devosia rhodophyticola
KEGG pathway drp00552
Organism: Devosia rhodophyticola (Prokaryotes > Bacteria > Alphaproteobacteria > Devosia)
Derived from the reference map by orthology, which does not show that the pathway is active here.
Class: Metabolism > Glycan biosynthesis and metabolism

Reactions:
- di-trans,poly-cis-Undecaprenyl diphosphate => di-trans,poly-cis-Undecaprenyl phosphate. di-trans,poly-cis-Undecaprenyl diphosphate + H2O <=> di-trans,poly-cis-Undecaprenyl phosphate + Orthophosphate (R05627, EC 3.6.1.27). Catalysed by undecaprenyl-diphosphatase: PSQ90_07520.
